# Francisella tularensis subsp. tularensis WY96-3418

Carbohydrate-active enzymes of this genome, by CAZy family (locus or protein name [GenBank protein]).
Taxonomy ID: 418136
Lineage: cellular organisms; Bacteria; Pseudomonadati; Pseudomonadota; Gammaproteobacteria; Thiotrichales; Francisellaceae; Francisella; Francisella tularensis; Francisella tularensis subsp. tularensis
Glycoside Hydrolases (GH) in 15 proteins; GlycosylTransferases (GT) in 20 proteins; Carbohydrate Esterases (CE) in 2 proteins; Auxiliary Activitys (AA) in 1 proteins; Carbohydrate-Binding Modules (CBM) in 6 proteins

GH3 (1): FTW_0821 [ABO46691.1]
GH18 (1): FTW_0142 (ChiD) [ABO46128.1]
GH20 (1): FTW_1126 (fragment) [ABO46934.1]
GH23 (1): FTW_1674 [ABO47365.1]
GH32 (1): FTW_1977 [ABO47614.1]
GH33 (1): FTW_1675 [ABO47366.1]
GH42 (1): FTW_1645 (fragment) [ABO47337.1]
GH73 (1): FTW_0698 [ABO46586.1]
GH77 (1): FTW_1655 [ABO47347.1]
GH102 (1): FTW_0569 [ABO46478.1]
GHnc (2): FTW_0949 [ABO46786.1]; FTW_1004 [ABO46833.1]
GT2 (6): FTW_0285 [ABO46243.1]; FTW_0423 [ABO46352.1]; FTW_0435 [ABO46361.1]; FTW_0594 [ABO46502.1]; FTW_0595 [ABO46503.1]; FTW_1616 [ABO47316.1]
GT4 (5): FTW_0414 [ABO46343.1]; FTW_0418 [ABO46347.1]; FTW_0589 [ABO46497.1]; FTW_0596 [ABO46504.1]; FTW_0709 [ABO46595.1]
GT5 (1): FTW_1657 [ABO47349.1]
GT8 (1): FTW_0707 (fragment) [ABO46593.1]
GT19 (1): FTW_0358 [ABO46299.1]
GT28 (1): FTW_0608 [ABO46516.1]
GT30 (1): FTW_0366 [ABO46305.1]
GT35 (1): FTW_1656 [ABO47348.1]
GT83 (1): FTW_1615 [ABO47315.1]
GT119 (1): FTW_1618 (FtsW) [ABO47318.1]
GT121 (1): FTW_0706 [ABO46592.1]
CE9 (1): FTW_1211 [ABO47003.1]
CE11 (1): FTW_1902 [ABO47551.1]
AA10+CBM5 (1): FTW_0611 [ABO46519.1]
CBM5+CBM5+GH18 (1): chitinase (ChiC; FTW_0313) [ABO46262.1]
CBM48+GH13 (2): FTW_1660 [ABO47352.1]; FTW_1661 [ABO47353.1]
CBM73+CBM5 (1): FTW_0349 (fragment) [ABO46290.1]